A KEGG organism pathway
Organism: Cupriavidus cauae (Prokaryotes > Bacteria > Betaproteobacteria > Cupriavidus)
Projected from a reference pathway through KEGG orthologs, so not all of it need apply to this organism.

Genes:
* rocF (KZ686_06320): arginase [K01476; EC 3.5.3.1]
* petA (KZ686_24840): ubiquinol-cytochrome c reductase iron-sulfur subunit [K00411; EC 7.1.1.8]
* petA (KZ686_01990): ubiquinol-cytochrome c reductase iron-sulfur subunit [K00411; EC 7.1.1.8]

The pathway described above: Efferocytosis - Cupriavidus cauae
KEGG pathway ccax04148
Class: Cellular Processes > Transport and catabolism
